A KEGG organism pathway
Organism: Peterkaempfera bronchialis (Prokaryotes > Bacteria > Actinomycetota > Peterkaempfera)
Genes are placed on KEGG's reference pathway by orthology. The organism may not use every step.

[Reaction sequence 1]
(1) GTP => 2,5-Diamino-6-(5-phospho-D-ribosylamino)pyrimidin-4(3H)-one. GTP + 4 H2O <=> Formate + 2,5-Diamino-6-(5-phospho-D-ribosylamino)pyrimidin-4(3H)-one + 2 Orthophosphate (R00425, EC 3.5.4.25). Catalysed by 3,4-dihydroxy 2-butanone 4-phosphate synthase / GTP cyclohydrolase II: C7M71_028635.
(2) 2,5-Diamino-6-(5-phospho-D-ribosylamino)pyrimidin-4(3H)-one => 5-Amino-6-(5'-phosphoribosylamino)uracil. 2,5-Diamino-6-(5-phospho-D-ribosylamino)pyrimidin-4(3H)-one + H2O <=> 5-Amino-6-(5'-phosphoribosylamino)uracil + Ammonia (R03459, EC 3.5.4.26). Catalysed by diaminohydroxyphosphoribosylaminopyrimidine deaminase / 5-amino-6-(5-phosphoribosylamino)uracil reductase: ribD (C7M71_028620).
(3) 5-Amino-6-(5'-phosphoribosylamino)uracil => 5-Amino-6-(5'-phospho-D-ribitylamino)uracil. 5-Amino-6-(5'-phospho-D-ribitylamino)uracil + NADP+ <=> 5-Amino-6-(5'-phosphoribosylamino)uracil + NADPH + H+ (R03458, EC 1.1.1.193). Catalysed by diaminohydroxyphosphoribosylaminopyrimidine deaminase / 5-amino-6-(5-phosphoribosylamino)uracil reductase: ribD.
(4) 5-Amino-6-(5'-phospho-D-ribitylamino)uracil => 5-Amino-6-(1-D-ribitylamino)uracil. 5-Amino-6-(5'-phospho-D-ribitylamino)uracil + H2O <=> 5-Amino-6-(1-D-ribitylamino)uracil + Orthophosphate (R07280, EC 3.1.3.104). Catalysed by FMN hydrolase / 5-amino-6-(5-phospho-D-ribitylamino)uracil phosphatase: C7M71_004520.
(5) New starting compound: D-Ribulose 5-phosphate => L-3,4-Dihydroxybutan-2-one 4-phosphate. D-Ribulose 5-phosphate <=> L-3,4-Dihydroxybutan-2-one 4-phosphate + Formate (R07281, EC 4.1.99.12). Catalysed by 3,4-dihydroxy 2-butanone 4-phosphate synthase / GTP cyclohydrolase II: C7M71_028635.
(6) 5-Amino-6-(1-D-ribitylamino)uracil + L-3,4-Dihydroxybutan-2-one 4-phosphate => 6,7-Dimethyl-8-(D-ribityl)lumazine. 5-Amino-6-(1-D-ribitylamino)uracil + L-3,4-Dihydroxybutan-2-one 4-phosphate <=> 6,7-Dimethyl-8-(D-ribityl)lumazine + 2 H2O + Orthophosphate (R04457, EC 2.5.1.78). Catalysed by 6,7-dimethyl-8-ribityllumazine synthase: C7M71_028640.
(7) 6,7-Dimethyl-8-(D-ribityl)lumazine => Riboflavin. 2 6,7-Dimethyl-8-(D-ribityl)lumazine <=> Riboflavin + 5-Amino-6-(1-D-ribitylamino)uracil (R00066, EC 2.5.1.9). Catalysed by riboflavin synthase: C7M71_028625.
(8) Riboflavin => FMN. ATP + Riboflavin <=> ADP + FMN (R00549, EC 2.7.1.26). Catalysed by riboflavin kinase / FMN adenylyltransferase: C7M71_021955.
(9) FMN => FAD. ATP + FMN <=> Diphosphate + FAD (R00161, EC 2.7.7.2). Catalysed by riboflavin kinase / FMN adenylyltransferase: C7M71_021955.

[Further reactions]
FMN => Riboflavin. FMN + H2O <=> Riboflavin + Orthophosphate (R00548, EC 3.1.3.102). Catalysed by FMN hydrolase / 5-amino-6-(5-phospho-D-ribitylamino)uracil phosphatase: C7M71_004520.
Dimethylallyl phosphate + Reduced FMN => Prenylated FMNH2. Dimethylallyl phosphate + Reduced FMN <=> Prenylated FMNH2 + Orthophosphate (R11225, EC 2.5.1.129). Catalysed by flavin prenyltransferase: C7M71_017840.
FMN => Reduced FMN. Reduced FMN + NADP+ <=> FMN + NADPH + H+ (R05706, EC 1.5.1.38). Catalysed by FMN reductase: ssuE (C7M71_025080), ssuE (C7M71_006840), ssuE (C7M71_025195).

The pathway described above: Riboflavin metabolism - Peterkaempfera bronchialis
KEGG pathway stri00740
Class: Metabolism > Metabolism of cofactors and vitamins

[Modules complete in this genome]
Riboflavin biosynthesis, plants and bacteria, GTP => riboflavin/FMN/FAD (M00125)
